One subsystem of AGORA2 Noviherbaspirillum massiliense JC206, a genome-scale metabolic model of Noviherbaspirillum massiliense JC206, version 2.01: 8 reactions and 13 genes.
Reactions are grouped by the subsystem they have in other AGORA2 strains.

1. acetyl-CoA C-acyltransferase (butanoyl-CoA) (r), EC 2.3.1.16
   Acetyl-CoA + Butanoyl-CoA <=> 3-Oxohexanoyl-CoA + CoA  (cytoplasm)
   Genes: Noviherbaspirillum_massiliense_JC206.RAST.CDS.1137 or Noviherbaspirillum_massiliense_JC206.RAST.CDS.2684 or Noviherbaspirillum_massiliense_JC206.RAST.CDS.395 or Noviherbaspirillum_massiliense_JC206.RAST.CDS.1679 or Noviherbaspirillum_massiliense_JC206.RAST.CDS.680 or Noviherbaspirillum_massiliense_JC206.RAST.CDS.3806 or Noviherbaspirillum_massiliense_JC206.RAST.CDS.1603 or Noviherbaspirillum_massiliense_JC206.RAST.CDS.2684 or Noviherbaspirillum_massiliense_JC206.RAST.CDS.658 or Noviherbaspirillum_massiliense_JC206.RAST.CDS.1137 or Noviherbaspirillum_massiliense_JC206.RAST.CDS.680 or Noviherbaspirillum_massiliense_JC206.RAST.CDS.1679 or Noviherbaspirillum_massiliense_JC206.RAST.CDS.1603 or Noviherbaspirillum_massiliense_JC206.RAST.CDS.3806

2. acetyl-CoA C-acyltransferase (hexanoyl-CoA) (r), EC 2.3.1.16
   Acetyl-CoA + Hexanoyl-CoA (n-C6:0CoA) <=> 3-Oxooctanoyl-CoA + CoA  (cytoplasm)
   Genes: Noviherbaspirillum_massiliense_JC206.RAST.CDS.1679 or Noviherbaspirillum_massiliense_JC206.RAST.CDS.680 or Noviherbaspirillum_massiliense_JC206.RAST.CDS.1137 or Noviherbaspirillum_massiliense_JC206.RAST.CDS.395 or Noviherbaspirillum_massiliense_JC206.RAST.CDS.2684 or Noviherbaspirillum_massiliense_JC206.RAST.CDS.3806 or Noviherbaspirillum_massiliense_JC206.RAST.CDS.1603

3. acetyl-CoA C-acyltransferase (octanoyl-CoA) (r), EC 2.3.1.16
   Acetyl-CoA + Octanoyl-CoA (n-C8:0CoA) <=> 3-Oxodecanoyl-CoA + CoA  (cytoplasm)
   Genes: Noviherbaspirillum_massiliense_JC206.RAST.CDS.1603 or Noviherbaspirillum_massiliense_JC206.RAST.CDS.3806 or Noviherbaspirillum_massiliense_JC206.RAST.CDS.395 or Noviherbaspirillum_massiliense_JC206.RAST.CDS.2684 or Noviherbaspirillum_massiliense_JC206.RAST.CDS.1137 or Noviherbaspirillum_massiliense_JC206.RAST.CDS.680 or Noviherbaspirillum_massiliense_JC206.RAST.CDS.1679

4. acetyl-CoA C-acyltransferase (decanoyl-CoA) (r), EC 2.3.1.16
   Acetyl-CoA + Decanoyl-CoA (n-C10:0CoA) <=> 3-Oxododecanoyl-CoA + CoA  (cytoplasm)
   Genes: Noviherbaspirillum_massiliense_JC206.RAST.CDS.1137 or Noviherbaspirillum_massiliense_JC206.RAST.CDS.2684 or Noviherbaspirillum_massiliense_JC206.RAST.CDS.395 or Noviherbaspirillum_massiliense_JC206.RAST.CDS.1679 or Noviherbaspirillum_massiliense_JC206.RAST.CDS.680 or Noviherbaspirillum_massiliense_JC206.RAST.CDS.3806 or Noviherbaspirillum_massiliense_JC206.RAST.CDS.1603

5. acetyl-CoA C-acyltransferase (dodecanoyl-CoA) (r), EC 2.3.1.16
   Acetyl-CoA + Dodecanoyl-CoA (n-C12:0CoA) <=> 3-Oxotetradecanoyl-CoA + CoA  (cytoplasm)
   Genes: Noviherbaspirillum_massiliense_JC206.RAST.CDS.395 or Noviherbaspirillum_massiliense_JC206.RAST.CDS.2684 or Noviherbaspirillum_massiliense_JC206.RAST.CDS.1137 or Noviherbaspirillum_massiliense_JC206.RAST.CDS.680 or Noviherbaspirillum_massiliense_JC206.RAST.CDS.1679 or Noviherbaspirillum_massiliense_JC206.RAST.CDS.1603 or Noviherbaspirillum_massiliense_JC206.RAST.CDS.3806

6. acetyl-CoA C-acyltransferase (tetradecanoyl-CoA) (r), EC 2.3.1.16
   Acetyl-CoA + Tetradecanoyl-CoA (n-C14:0CoA) <=> 3-oxopalmitoyl-CoA(4-) + CoA  (cytoplasm)
   Genes: Noviherbaspirillum_massiliense_JC206.RAST.CDS.680 or Noviherbaspirillum_massiliense_JC206.RAST.CDS.1679 or Noviherbaspirillum_massiliense_JC206.RAST.CDS.2684 or Noviherbaspirillum_massiliense_JC206.RAST.CDS.395 or Noviherbaspirillum_massiliense_JC206.RAST.CDS.1137 or Noviherbaspirillum_massiliense_JC206.RAST.CDS.1603 or Noviherbaspirillum_massiliense_JC206.RAST.CDS.3806

7. Acetyl Coenzyme A Acp Transacylase, EC 2.3.1.38
   acyl carrier protein + Acetyl-CoA <=> Acetyl-ACP + CoA  (cytoplasm)
   Genes: Noviherbaspirillum_massiliense_JC206.RAST.CDS.1509 and (Noviherbaspirillum_massiliense_JC206.RAST.CDS.1505 or Noviherbaspirillum_massiliense_JC206.RAST.CDS.806)

8. Malonyl Coenzyme A-Acp Transacylase, EC 2.3.1.85
   acyl carrier protein + Malonyl-CoA <=> CoA + Malonyl-[acyl-carrier protein]  (cytoplasm)
   Genes: Noviherbaspirillum_massiliense_JC206.RAST.CDS.3306 or Noviherbaspirillum_massiliense_JC206.RAST.CDS.1506

Subsystem: Fatty acid oxidation